Rap1 signaling pathway - Sciurus carolinensis (gray squirrel)
KEGG pathway ncar04015
Organism: Sciurus carolinensis (gray squirrel) (Eukaryotes > Animals > Mammals > Rodents)
Derived from the reference map by orthology, which does not show that the pathway is active here.
Class: Environmental Information Processing > Signal transduction

## Interactions and regulation (reference wiring, genes placed by orthology)
  Drd2/Cnr1 activates Gnai3 group (Gnai3, Gnai1, Gnai2, Gnao1).
  Calcium cation binds Calml3 group (Calml3, Calm2, Calm3, Calml6, Calm1, Calml4, 124962006 [CALM], 124962112 [CALM]).
  Calml3 group activates Adcy1 group (Adcy1, Adcy2, Adcy3, Adcy4, Adcy5, Adcy6, Adcy7, Adcy8, Adcy9).
  Adcy1 group activates 3',5'-Cyclic AMP.
  3',5'-Cyclic AMP activates Rapgef3/Rapgef4.
  Rapgef3/Rapgef4 activates Rap1a/Rap1b.
  Mras inhibits Rapgef5.
  Rapgef5 activates Rap1a/Rap1b.
  GDP binds Rap1a/Rap1b.
  Dock4 activates Rap1a/Rap1b.
  Rap1gap activates Rap1a/Rap1b.
  Rap1a/Rap1b activates Apbb1ip, Arap3, the complex of Src + Farp2, the complex of Vav2/Vav1/Vav3 + Tiam1, Afdn, Krit1, Rgs14, Rassf5, Prkd3/Prkd2/Prkd1, Braf, Map2k3/Map2k6, Pik3cd group (Pik3cd, Pik3cb, Pik3ca, Pik3r2, Pik3r1) and Plce1.
  Rap1a/Rap1b inhibits Id1 and 124973758 [RALGDS]/124973926 [RALGDS].
  124973758 [RALGDS]/124973926 [RALGDS] activates Rala/Ralb and Rac1 group (Rac1, Rac2, Rac3, 124971456 [RAC1]).
  Id1 inhibits Thbs1.
  Arap3 activates Rhoa/124976920 [RHOA]/124989136 [RHOA].
  Rhoa/124976920 [RHOA]/124989136 [RHOA] activates Actb group (Actb, Actg1, 124958454 [ACTB_G1], 124971792 [ACTB_G1], 124976675 [ACTB_G1], 124982432 [ACTB_G1], 124984855 [ACTB_G1]).
  Apbb1ip activates Tln1/Tln2, Pfn4 group (Pfn4, Pfn1, Pfn3, Pfn2, 124971472 [PFN]) and Vasp group (Vasp, Enah, Evl, 124965656 [VASP]).
  Tln1/Tln2 activates Itga2b/Itgb3.
  Vasp group activates Actb group.
  Pfn4 group activates Actb group.
  The complex of Src + Farp2 activates Cdc42/124990642 [CDC42]/124993558 [CDC42].
  Cdc42/124990642 [CDC42]/124993558 [CDC42] activates Actb group and the complex of Prkcz/Prkci + Pard6g/Pard6a/Pard6b + Pard3.
  Rassf5 activates Itgal group (Itgal, Itgam, Itgb2, Itgb1).
  Rgs14 activates Itgal group.
  Krit1 activates Ctnnb1.
  Ctnnb1 activates Cdh1.
  Afdn activates Ctnnd1.
  Afdn inhibits Sipa1.
  Sipa1 activates Rap1a/Rap1b.
  Ctnnd1 activates Cdh1.
  The complex of Vav2/Vav1/Vav3 + Tiam1 activates Rac1 group.
  Rac1 group activates the complex of Prkcz/Prkci + Pard6g/Pard6a/Pard6b + Pard3.
  Pik3cd group activates Akt3/Akt2/Akt1.
  Map2k3/Map2k6 activates Mapk12 group (Mapk12, Mapk11, Mapk14, Mapk13, 124978202 [P38]).
  Braf activates Map2k1/Map2k2.
  Map2k1/Map2k2 activates Mapk3/Mapk1 by phosphorylation.
  Prkd3/Prkd2/Prkd1 activates Itgal group.
  F2r group (F2r, F2rl3, P2ry1, Fpr1, Lpar1, Lpar2, Lpar3, Lpar4, Lpar5, Adora2a, Adora2b) activates Gnas/124978161 [GNAS] and Gnaq.
  Gnaq activates Plcb3 group (Plcb3, Plcb4, Plcb1, Plcb2).
  Plcb3 group activates Diacylglycerol and Calcium cation.
  Calcium cation activates Rasgrp2.
  Rasgrp2 activates Rap1a/Rap1b.
  Diacylglycerol activates Rasgrp3.
  Rasgrp3 activates Rap1a/Rap1b.
  Gnas/124978161 [GNAS] activates Adcy1 group.
  Sipa1l1 activates Rap1a/Rap1b.
  Sipa1l2 activates Rap1a/Rap1b.
  Egf group (Egf, Fgf1, Fgf3, Fgf4, Fgf16, Fgf22, Fgf7, Fgf6, Fgf20, Fgf17, Fgf9, Fgf8, Fgf10, Fgf18, Fgf5, Fgf19, Fgf21, Fgf23, Ngf, Ins, Igf1, Pdgfa, Pdgfb, Pdgfd, Pdgfc, Csf1, Kitlg, Vegfa, Vegfb, Pgf, Vegfd, Vegfc, Hgf, Angpt1, Angpt2, Angpt4, Efna2, Efna5, Efna1, Efna3, Efna4, 124966421 [EFNA]) activates Egfr group (Egfr, Fgfr1, Fgfr2, Fgfr3, Fgfr4, Ngfr, Insr, Igf1r, Pdgfra, Csf1r, Kit, Flt1, Flt4, Kdr, Met, Tek, Epha2, 124986803 [PDGFRB]).
  Egfr group activates Plcb3 group and Crk/Crkl.
  Crk/Crkl activates Rapgef1.
  Rapgef1 activates Rap1a/Rap1b.
  Cdh1 activates Rapgef1.
  Bcar1 activates Crk/Crkl.
  Ctnnb1 activates Magi1/Magi2/Magi3.
  Magi1/Magi2/Magi3 activates Rapgef2/Rapgef6/124959202 [RAPGEF2].
  Rapgef2/Rapgef6/124959202 [RAPGEF2] activates Rap1a/Rap1b.
  Lat activates the complex of Lcp2 + Fyb1 + Skap1.
  Plcg1 activates Diacylglycerol and Calcium cation.
  Diacylglycerol activates Prkca/Prkcb/Prkcg.
  Prkca/Prkcb/Prkcg activates Prkd3/Prkd2/Prkd1.
  Prkd3/Prkd2/Prkd1 activates Rap1a/Rap1b.
  The complex of Lcp2 + Skap1 activates Rap1a/Rap1b.
  GTP binds Rap1a/Rap1b.
  Hras group (Hras, Kras, Nras, Rras, 124991017 [KRAS]) activates Braf, Raf1 and Plce1.
  Hras group binds GTP.
  Raf1 activates Map2k1/Map2k2.

## Genes
  Pik3cd (124963509): phosphatidylinositol 4,5-bisphosphate 3-kinase catalytic subunit delta isoform isoform X1 [K00922; EC 2.7.1.153]
  Pik3cb (124993166): phosphatidylinositol 4,5-bisphosphate 3-kinase catalytic subunit beta isoform [K00922; EC 2.7.1.153]
  Pik3ca (124993330): phosphatidylinositol 4,5-bisphosphate 3-kinase catalytic subunit alpha isoform [K00922; EC 2.7.1.153]
  Plcg1 (124977089): 1-phosphatidylinositol 4,5-bisphosphate phosphodiesterase gamma-1 [K01116; EC 3.1.4.11]
  Ctnnb1 (124969493): catenin beta 1 [K02105]
  124962006: calmodulin-like [K02183]
  124962112: calmodulin-A-like [K02183]
  Calml3 (124962222): calmodulin-like protein 3 [K02183]
  Calm2 (124963056): calmodulin-1 [K02183]
  Calm3 (124967357): calmodulin-1 [K02183]
  Calml6 (124967948): calmodulin-like protein 6 [K02183]
  Calm1 (124976085): calmodulin-1 [K02183]
  Calml4 (124976834): LOW QUALITY PROTEIN: calmodulin-like protein 4 [K02183]
  Ngf (124958523): beta-nerve growth factor [K02582]
  Ngfr (124980147): tumor necrosis factor receptor superfamily member 16 [K02583]
  Pik3r2 (124968815): phosphatidylinositol 3-kinase regulatory subunit beta [K02649]
  Pik3r1 (124986648): phosphatidylinositol 3-kinase regulatory subunit alpha isoform X1 [K02649]
  Prkca (124979014): protein kinase C alpha type isoform X1 [K02677; EC 2.7.11.13]
  Hras (124958599): GTPase HRas isoform X1 [K02833]
  F2r (124986986): coagulation factor II (thrombin) receptor [K03914]
  Drd2 (124959858): dopamine receptor D2 [K04145]
  Fpr1 (124966042): formyl peptide receptor 1 [K04172]
  F2rl3 (124968221): proteinase-activated receptor 4-like [K04236]
  Pard3 (124962289): partitioning defective 3 homolog isoform X1 [K04237]
  Adora2a (124990229): adenosine receptor A2a [K04266]
  Adora2b (124980873): adenosine receptor A2b [K04267]
  P2ry1 (124993052): P2Y purinoceptor 1 [K04270]
  Lpar4 (124972176): lysophosphatidic acid receptor 4 [K04275]
  Cnr1 (124989098): cannabinoid receptor 1 [K04277]
  Lpar1 (124964952): lysophosphatidic acid receptor 1 isoform X1 [K04289]
  Lpar2 (124968969): lysophosphatidic acid receptor 2 [K04291]
  Lpar3 (124990440): lysophosphatidic acid receptor 3 [K04294]
  Rapgef4 (124978987): rap guanine nucleotide exchange factor 4 isoform X1 [K04351]
  Rap1a (124978224): Ras-related protein Rap-1A [K04353]
  Egf (124994951): epidermal growth factor [K04357]
  Fgf3 (124958424): fibroblast growth factor [K04358]
  Fgf4 (124960728): fibroblast growth factor [K04358]
  Fgf16 (124972107): fibroblast growth factor [K04358]
  Fgf22 (124975376): fibroblast growth factor [K04358]
  Fgf7 (124975960): fibroblast growth factor [K04358]
  Fgf6 (124983367): fibroblast growth factor [K04358]
  Fgf20 (124983497): fibroblast growth factor [K04358]
  Fgf17 (124983717): fibroblast growth factor [K04358]
  Fgf9 (124984357): fibroblast growth factor [K04358]
  Fgf8 (124985265): fibroblast growth factor [K04358]
  Fgf10 (124987059): fibroblast growth factor [K04358]
  Fgf18 (124987153): fibroblast growth factor [K04358]
  Fgf5 (124994943): fibroblast growth factor [K04358]
  Pdgfa (124970285): platelet-derived growth factor subunit A [K04359]
  Egfr (124990601): epidermal growth factor receptor isoform X1 [K04361; EC 2.7.10.1]
  Fgfr1 (124983698): fibroblast growth factor receptor 1 isoform X1 [K04362; EC 2.7.10.1]
  Pdgfra (124995024): platelet-derived growth factor receptor alpha [K04363; EC 2.7.10.1]
  Braf (124990234): LOW QUALITY PROTEIN: serine/threonine-protein kinase B-raf-like [K04365; EC 2.7.11.1]
  Raf1 (124971006): RAF proto-oncogene serine/threonine-protein kinase isoform X1 [K04366; EC 2.7.11.1]
  Map2k1 (124977990): dual specificity mitogen-activated protein kinase kinase 1 [K04368; EC 2.7.12.2]
  Map2k2 (124969568): dual specificity mitogen-activated protein kinase kinase 2 [K04369; EC 2.7.12.2]
  Mapk3 (124970294): mitogen-activated protein kinase 3 [K04371; EC 2.7.11.24]
  Mapk1 (124990635): LOW QUALITY PROTEIN: mitogen-activated protein kinase 1-like [K04371; EC 2.7.11.24]
  Rac1 (124970154): ras-related C3 botulinum toxin substrate 1 isoform X1 [K04392]
  124971456: ras-related C3 botulinum toxin substrate 1-like [K04392]
  Cdc42 (124980858): cell division control protein 42 homolog isoform X1 [K04393]
  124990642: cell division control protein 42 homolog [K04393]
  124993558: cell division control protein 42 homolog [K04393]
  Map2k3 (124980599): dual specificity mitogen-activated protein kinase kinase 3 [K04432; EC 2.7.12.2]
  Map2k6 (124981341): dual specificity mitogen-activated protein kinase kinase 6 isoform X1 [K04433; EC 2.7.12.2]
  Crk (124980118): C-crk adapter molecule crk [K04438]
  Crkl (124991190): C-crk adapter molecule crk [K04438]
  124978202: mitogen-activated protein kinase 14-like isoform X1 [K04441; EC 2.7.11.24]
  Mapk12 (124982485): mitogen-activated protein kinase 12 isoform X1 [K04441; EC 2.7.11.24]
  Mapk11 (124982486): LOW QUALITY PROTEIN: mitogen-activated protein kinase 11-like [K04441; EC 2.7.11.24]
  Mapk14 (124988515): mitogen-activated protein kinase 14 isoform X1 [K04441; EC 2.7.11.24]
  Mapk13 (124989076): mitogen-activated protein kinase 13 [K04441; EC 2.7.11.24]
  Akt3 (124962260): LOW QUALITY PROTEIN: RAC-gamma serine/threonine-protein kinase-like [K04456; EC 2.7.11.1]
  Akt2 (124966582): RAC-beta serine/threonine-protein kinase [K04456; EC 2.7.11.1]
  Akt1 (124976076): RAC-alpha serine/threonine-protein kinase [K04456; EC 2.7.11.1]
  124976920: transforming protein RhoA-like [K04513]
  124989136: transforming protein RhoA-like isoform X1 [K04513]
  Rhoa (124993416): transforming protein RhoA [K04513]
  Ins (124960685): insulin [K04526]
  Insr (124968393): insulin receptor isoform X1 [K04527; EC 2.7.10.1]
  Gnao1 (124967520): guanine nucleotide-binding protein G(o) subunit alpha isoform X1 [K04534]
  Gnai3 (124988012): guanine nucleotide-binding protein G(i) subunit alpha-3 [K04630]
  Gnai1 (124991078): guanine nucleotide-binding protein G(i) subunit alpha-1 [K04630]
  Gnai2 (124992673): guanine nucleotide-binding protein G(i) subunit alpha-2 [K04630]
  Gnas (124975134): guanine nucleotide-binding protein G(s) subunit alpha isoforms XLas isoform X1 [K04632]
  124978161: neuroendocrine secretory protein 55 [K04632]
  Gnaq (124964255): guanine nucleotide-binding protein G(q) subunit alpha [K04634]
  Id1 (124977222): DNA-binding protein inhibitor ID1 [K04680]
  Igf1r (124978062): insulin-like growth factor 1 receptor [K05087; EC 2.7.10.1]
  124986803: platelet-derived growth factor receptor beta isoform X1 [K05089; EC 2.7.10.1]
  Csf1r (124986612): macrophage colony-stimulating factor 1 receptor-like isoform X1 [K05090; EC 2.7.10.1]
  Kit (124994841): mast/stem cell growth factor receptor Kit isoform X1 [K05091; EC 2.7.10.1]
  Fgfr2 (124984495): fibroblast growth factor receptor 2 isoform X1 [K05093; EC 2.7.10.1]
  Fgfr3 (124995087): fibroblast growth factor receptor 3 isoform X1 [K05094; EC 2.7.10.1]
  Fgfr4 (124986677): LOW QUALITY PROTEIN: fibroblast growth factor receptor 4-like [K05095; EC 2.7.10.1]
  Flt1 (124985904): vascular endothelial growth factor receptor 1 isoform X1 [K05096; EC 2.7.10.1]
  Flt4 (124987325): vascular endothelial growth factor receptor 3 [K05097; EC 2.7.10.1]
  Kdr (124994570): vascular endothelial growth factor receptor 2 isoform X1 [K05098; EC 2.7.10.1]
  Met (124990426): hepatocyte growth factor receptor [K05099; EC 2.7.10.1]
  Epha2 (124980445): ephrin type-A receptor 2 isoform X1 [K05103; EC 2.7.10.1]
  Tek (124964747): angiopoietin-1 receptor isoform X1 [K05121; EC 2.7.10.1]
  Grin1 (124964369): glutamate receptor ionotropic, NMDA 1 [K05208]
  Grin2a (124970656): glutamate receptor ionotropic, NMDA 2A [K05209]
  Grin2b (124983215): glutamate receptor ionotropic, NMDA 2B [K05210]
  Vegfa (124988567): vascular endothelial growth factor A [K05448]
  Vegfd (124971938): vascular endothelial growth factor C/D [K05449]
  Vegfc (124983115): vascular endothelial growth factor C/D [K05449]
  Pdgfd (124960701): platelet derived growth factor C/D [K05450]
  Pdgfc (124994986): platelet derived growth factor C/D [K05450]
  Csf1 (124969224): macrophage colony-stimulating factor 1 [K05453]
  Igf1 (124983128): insulin-like growth factor 1 [K05459]
  Hgf (124991665): hepatocyte growth factor [K05460]
  Kitlg (124983679): KIT ligand [K05461]
  124966421: ephrin-A [K05462]
  Efna2 (124969343): ephrin-A [K05462]
  Efna5 (124987247): ephrin-A [K05462]
  Efna1 (124990608): ephrin-A [K05462]
  Efna3 (124992767): ephrin-A [K05462]
  Efna4 (124992967): ephrin-A [K05462]
  Angpt1 (124964588): angiopoietin 1 [K05465]
  Angpt2 (124982506): angiopoietin 2 [K05466]
  Angpt4 (124977499): angiopoietin 4 [K05467]
  Magi2 (124991042): atrophin-1 interacting protein 1 [K05629]
  Magi1 (124969265): atrophin-1 interacting protein 3 (BAI1-associated protein 1) [K05631]
  Cdh1 (124966611): cadherin-1 [K05689]
  Ctnnd1 (124958471): catenin (cadherin-associated protein), delta 1 [K05690]
  124958454: actin, muscle-like [K05692]
  Actb (124969779): actin, cytoplasmic 1 [K05692]
  124971792: actin, cytoplasmic 1-like [K05692]
  124976675: actin, cytoplasmic 2-like [K05692]
  Actg1 (124979796): actin, cytoplasmic 2 [K05692]
  124982432: actin, cytoplasmic 1-like [K05692]
  124984855: actin, cytoplasmic 1-like [K05692]
  Afdn (124989634): afadin [K05702]
  Src (124977049): proto-oncogene tyrosine-protein kinase Src isoform X1 [K05704; EC 2.7.10.2]
  Itgal (124970604): integrin alpha-L-like isoform X1 [K05718]
  Itgb1 (124961697): integrin beta-1 isoform X1 [K05719]
  Bcar1 (124967218): breast cancer anti-estrogen resistance 1 [K05726]
  Vav2 (124964423): guanine nucleotide exchange factor VAV [K05730]
  Vav1 (124969345): guanine nucleotide exchange factor VAV [K05730]
  Vav3 (124980429): guanine nucleotide exchange factor VAV [K05730]
  Tiam1 (124992547): T-lymphoma invasion and metastasis-inducing protein 1 [K05731]
  Enah (124961547): enabled [K05746]
  Pfn4 (124963744): profilin-4 [K05759]
  124971472: profilin-2-like [K05759]
  Pfn1 (124980465): profilin-1 [K05759]
  Pfn3 (124986524): profilin-3 [K05759]
  Pfn2 (124992328): profilin-2 isoform X1 [K05759]
  Plcb3 (124959812): 1-phosphatidylinositol 4,5-bisphosphate phosphodiesterase beta-3 isoform X1 [K05858; EC 3.1.4.11]
  Plcb4 (124972679): 1-phosphatidylinositol 4,5-bisphosphate phosphodiesterase beta-4 isoform X1 [K05858; EC 3.1.4.11]
  Plcb1 (124976705): 1-phosphatidylinositol 4,5-bisphosphate phosphodiesterase beta-1 isoform X1 [K05858; EC 3.1.4.11]
  Plcb2 (124977474): 1-phosphatidylinositol 4,5-bisphosphate phosphodiesterase beta-2 isoform X1 [K05858; EC 3.1.4.11]
  Plce1 (124984889): 1-phosphatidylinositol 4,5-bisphosphate phosphodiesterase epsilon-1 isoform X1 [K05860; EC 3.1.4.11]
  Prkci (124992914): protein kinase C iota type isoform X1 [K06069; EC 2.7.11.13]
  Prkd3 (124962988): serine/threonine-protein kinase D3 isoform X1 [K06070; EC 2.7.11.13]
  Prkd2 (124967388): serine/threonine-protein kinase D2 [K06070; EC 2.7.11.13]
  Prkd1 (124977304): serine/threonine-protein kinase D1 isoform X1 [K06070; EC 2.7.11.13]
  Farp2 (124979132): FERM, RhoGEF and pleckstrin domain protein 2 [K06082]
  Pard6g (124965238): partitioning defective 6 homolog gamma [K06093]
  Pard6a (124966637): partitioning defective 6 homolog alpha isoform X1 [K06093]
  Pard6b (124977384): partitioning defective 6 homolog beta [K06093]
  Magi3 (124979699): membrane-associated guanylate kinase-related [K06112]
  Tln1 (124964375): talin-1 isoform X1 [K06271]
  Tln2 (124976148): talin-2 isoform X1 [K06271]
  124965656: LOW QUALITY PROTEIN: vasodilator-stimulated phosphoprotein-like [K06274]
  Vasp (124967235): vasodilator-stimulated phosphoprotein isoform X1 [K06274]
  Rapgef1 (124964735): Rap guanine nucleotide exchange factor 1 [K06277]
  Itgam (124970041): integrin alpha-M-like isoform X1 [K06461]
  Itgb2 (124992608): integrin beta-2 [K06464]
  Itga2b (124980115): integrin alpha-IIb-like [K06476]
  Itgb3 (124981113): integrin beta-3-like [K06493]
  Lcp2 (124986690): lymphocyte cytosolic protein 2 [K07361]
  Lat (124970317): linker for activation of T cells family member 1 [K07362]
  Kras (124982118): GTPase KRas isoform X1 [K07827]
  124991017: GTPase KRas-like [K07827]
  Nras (124962389): GTPase NRas [K07828]
  Rras (124967072): Ras-related protein R-Ras [K07829]
  Mras (124993317): Ras-related protein M-Ras [K07831]
  Rala (124991187): ras-related protein Ral-A [K07834]
  Ralb (124981356): ras-related protein Ral-B [K07835]
  Rap1b (124982482): ras-related protein Rap-1b [K07836]
  Rac2 (124982630): Ras-related C3 botulinum toxin substrate 2 [K07860]
  Rac3 (124980331): Ras-related C3 botulinum toxin substrate 3 [K07861]
  Sipa1 (124960076): signal-induced proliferation-associated gene 1 [K08013]
  Rapgef3 (124982354): Rap guanine nucleotide exchange factor 3 [K08014]
  Rassf5 (124962262): Ras association domain-containing protein 5 [K08015]
  124959202: Rap guanine nucleotide exchange factor 2 [K08018]
  Rapgef2 (124994402): Rap guanine nucleotide exchange factor 2 [K08018]
  Rapgef5 (124991215): Rap guanine nucleotide exchange factor 5 [K08019]
  Rapgef6 (124987083): Rap guanine nucleotide exchange factor 6 [K08020]
  Adcy1 (124990345): adenylate cyclase type 1 [K08041; EC 4.6.1.1]
  Adcy2 (124987010): adenylate cyclase type 2 [K08042; EC 4.6.1.1]
  Adcy3 (124962927): adenylate cyclase type 3 isoform X1 [K08043; EC 4.6.1.1]
  Adcy4 (124978229): LOW QUALITY PROTEIN: adenylate cyclase type 4-like [K08044; EC 4.6.1.1]
  Adcy5 (124992559): adenylate cyclase type 5 isoform X1 [K08045; EC 4.6.1.1]
  Adcy6 (124983776): adenylate cyclase type 6 [K08046; EC 4.6.1.1]
  Adcy7 (124966834): adenylate cyclase type 7 isoform X1 [K08047; EC 4.6.1.1]
  Adcy8 (124965096): adenylate cyclase type 8 isoform X1 [K08048; EC 4.6.1.1]
  Adcy9 (124970113): LOW QUALITY PROTEIN: adenylate cyclase type 9-like [K08049; EC 4.6.1.1]
  Lpar5 (124983329): lysophosphatidic acid receptor 5 [K08390]
  124973758: ral guanine nucleotide dissociation stimulator-like [K08732]
  124973926: ral guanine nucleotide dissociation stimulator-like [K08732]
  Rasgrp2 (124958788): RAS guanyl-releasing protein 2 [K12361]
  Rasgrp3 (124963581): RAS guanyl-releasing protein 3 [K12362]
  Arap3 (124986802): arf-GAP with Rho-GAP domain, ANK repeat and PH domain-containing protein 3 isoform X1 [K12490]
  Thbs1 (124976726): thrombospondin-1 isoform X1 [K16857]
  Vegfb (124960505): vascular endothelial growth factor B [K16858]
  Pgf (124977223): placenta growth factor [K16859]
  Pdgfb (124982576): platelet-derived growth factor subunit B [K17386]
  Dock4 (124990425): LOW QUALITY PROTEIN: dedicator of cytokinesis protein 4-like [K17697]
  Fyb1 (124987296): FYN binding protein [K17698]
  Skap1 (124980647): src kinase associated phosphoprotein 1 [K17699]
  Rap1gap (124983067): RAP1 GTPase activating protein 1 [K17700]
  Sipa1l1 (124975711): signal-induced proliferation-associated 1 like protein 1 [K17701]
  Sipa1l2 (124961549): signal-induced proliferation-associated 1 like protein 2 [K17702]
  Sipa1l3 (124967634): signal-induced proliferation-associated 1 like protein 3 [K17703]
  Apbb1ip (124962318): amyloid beta A4 precursor protein-binding family B member 1-interacting protein [K17704]
  Krit1 (124990216): Krev interaction trapped protein 1 [K17705]
  Rgs14 (124987096): regulator of G-protein signaling 14 [K17706]
  Fgf1 (124987262): fibroblast growth factor 1 [K18496]
  Prkcz (124983581): protein kinase C zeta type isoform X1 [K18952; EC 2.7.11.13]
  Prkcb (124970211): LOW QUALITY PROTEIN: protein kinase C beta type-like [K19662; EC 2.7.11.13]
  Prkcg (124967611): protein kinase C gamma type [K19663; EC 2.7.11.13]
  Fgf23 (124983480): fibroblast growth factor 23 [K22428]
  Fgf21 (124966645): fibroblast growth factor 21 [K22429]
  Fgf19 (124958169): fibroblast growth factor 19 [K22603]
  Evl (124976769): Ena/VASP-like protein [K23487]
